One subsystem of AGORA2 Propionibacterium acidipropionici ATCC 4875, a genome-scale metabolic model of Propionibacterium acidipropionici ATCC 4875, version 2.01: 10 reactions and 11 genes.
Reactions are grouped by the subsystem they have in other AGORA2 strains.

- L-alanine + glyoxylate → Glycine + Pyruvate in the cytoplasm. Alanine glyoxylate aminotransferase (irreversible) (EC 2.6.1.44), encoded by g.25121.CDS.387 and g.25121.CDS.387. MetaNetX MNXR574.
- L-alanine + H2O + NAD+ → H+ + NADH + Ammonium + Pyruvate in the cytoplasm. L-alanine dehydrogenase (EC 1.4.1.1), encoded by 1171373.8.3260.peg.
- L-alanine ⇌ D-alanine in the cytoplasm. Alanine Racemase (EC 5.1.1.1), encoded by 1171373.8.3053.peg. Rhea 20252; KEGG R00401; MetaNetX MNXR95693.
- 2 D-alanine + ATP → ADP + D-Alanyl-D-alanine + H+ + phosphate in the cytoplasm. D-alanine--D-alanine ligase (EC 6.3.2.4), no gene assigned. MetaNetX MNXR614.
- N(omega)-(L-Arginino)succinate ⇌ L-arginine + Fumarate in the cytoplasm. Argininosuccinate Lyase (EC 4.3.2.1), encoded by 1171373.8.2010_26.peg or 1171373.8.2683_25.peg. Rhea 24023; KEGG R01086; MetaNetX MNXR95948.
- L-aspartate + ATP + L-citrulline → AMP + N(omega)-(L-Arginino)succinate + H+ + Diphosphate in the cytoplasm. Argininosuccinate Synthase (EC 6.3.4.5), encoded by 1171373.8.3035_23.peg. Rhea 10935; KEGG R01954; MetaNetX MNXR95949.
- L-aspartate + ATP + L-glutamine + H2O → AMP + L-asparagine + L-glutamate + H+ + Diphosphate in the cytoplasm. Asparagine Synthase (Glutamine-Hydrolysing) (EC 6.3.5.4), encoded by 1171373.8.1927_11.peg or 1171373.8.1934_11.peg. Rhea 12231; KEGG R00578; MetaNetX MNXR96059.
- L-asparagine + H2O → L-aspartate + Ammonium in the cytoplasm. L-Asparagine Amidohydrolase / Cyanoamino Acid Metabolism / Nitrogen Metabolism Ec:3.5.1.1 Ec:3.5.1.38, encoded by 1171373.8.2674_16.peg. MetaNetX MNXR81754.
- L-aspartate → Fumarate + Ammonium in the cytoplasm. L-aspartase (EC 4.3.1.1), encoded by 1171373.8.peg.626. Rhea 16604; KEGG R00490; MetaNetX MNXR96099.
- 2-Oxoglutarate + L-aspartate ⇌ L-glutamate + Oxaloacetate in the cytoplasm. Aspartate Transaminase (EC 2.6.1.1), encoded by 1171373.8.784.peg. Rhea 21827; KEGG R00355; MetaNetX MNXR96079.

Genes: g.25121.CDS.387, 1171373.8.3260.peg, 1171373.8.3053.peg, 1171373.8.2010_26.peg, 1171373.8.2683_25.peg, 1171373.8.3035_23.peg, 1171373.8.1927_11.peg, 1171373.8.1934_11.peg, 1171373.8.peg.626, 1171373.8.784.peg, 1171373.8.2674_16.peg

Subsystem: Alanine and aspartate metabolism